Organism: Streptomyces agglomeratus. Proteins placed by automatic annotation (unreviewed entries).

Sub-pathway: XMP from IMP
Step 1 of 1: IMP dehydrogenase (EC 1.1.1.205). Genes: guaB (AS594_14225, A0A1E5P7F3)
  IMP + NAD(+) + H2O = XMP + NADH + H(+) [RHEA:11708]

Pathway: XMP biosynthesis via de novo pathway (purine metabolism) in Streptomyces agglomeratus.
